One subsystem of EMBL GEMs Pseudomonas xinjiangensis NRRL B 51270, a genome-scale metabolic model of Pseudomonas xinjiangensis NRRL B 51270: 37 reactions and 31 genes.
The model file names no subsystems; reactions are grouped by the subsystem or pathway that their identifiers have in BiGG, VMH, KEGG or MetaCyc, so a group may be only a fragment of its pathway.

reaction | equation | compartment | EC | gene rule | PMID
Acetylornithine deacetylase | N2-Acetyl-L-ornithine + H2O → Acetate + Ornithine | cytosol | 3.5.1.16 | WP_093391232.1 | -
Ornithine carbamoyltransferase | Carbamoyl phosphate + Ornithine ⇌ L-Citrulline + H+ + Phosphate | cytosol | 2.1.3.3 | WP_093393528.1 | -
Argininosuccinate synthase | L-Aspartate + ATP + L-Citrulline → AMP + N(omega)-(L-Arginino)succinate + H+ + Diphosphate | cytosol | 6.3.4.5 | WP_093391951.1 | -
Argininosuccinate lyase | N(omega)-(L-Arginino)succinate ⇌ L-Arginine + Fumarate | cytosol | 4.3.2.1 | WP_093396714.1 | -
Arginine decarboxylase | L-Arginine + H+ → Agmatine + CO2 | cytosol | 4.1.1.19 | WP_093391906.1 or WP_093397315.1 | -
L Arginine pyruvate transaminase | L-Arginine + Pyruvate ⇌ L-Alanine + 2-Oxoarginine | cytosol | 2.6.1.84 | - | -
Oxoarginine decarboxylase | H+ + 2-Oxoarginine → CO2 + 4-Guanidinobutanal | cytosol | 4.1.1.75 | - | -
4 Guanidinobutanoate | H2O + NAD+ + 4-Guanidinobutanal → 2 H+ + NADH + 4 Guanidinobutanoate | cytosol | 1.2.1.54 | WP_093396617.1 | -
4-Guanidinobutanoate amidinohydrolase | H2O + 4 Guanidinobutanoate → 4-Aminobutanoate + Urea | cytosol | 3.5.3.7 | - | -
4-aminobutyrate transaminase | 4-Aminobutanoate + 2-Oxoglutarate → L-Glutamate + Succinic semialdehyde | cytosol | 2.6.1.19 | WP_093397833.1 | -
N-acetylglutamate synthase | Acetyl-CoA + L-Glutamate → N-Acetyl-L-glutamate + CoA + H+ | cytosol | 2.3.1.1 | WP_093391226.1 or WP_093391458.1 | -
Acetylglutamate kinase | N-Acetyl-L-glutamate + ATP → N-Acetyl-L-glutamyl 5-phosphate + ADP | cytosol | 2.7.2.8 | WP_093395989.1 | -
N-acetyl-g-glutamyl-phosphate reductase | N-Acetyl-L-glutamate 5-semialdehyde + NADP+ + Phosphate ⇌ N-Acetyl-L-glutamyl 5-phosphate + H+ + NADPH | cytosol | 1.2.1.38 | WP_093395439.1 | -
Acetylornithine transaminase | N2-Acetyl-L-ornithine + 2-Oxoglutarate ⇌ N-Acetyl-L-glutamate 5-semialdehyde + L-Glutamate | cytosol | 2.6.1.11 | WP_093393935.1 | -
Glutamate 5-kinase | ATP + L-Glutamate → ADP + L-Glutamate 5-phosphate | cytosol | 2.7.2.11 | WP_093397250.1 | -
Glutamate-5-semialdehyde dehydrogenase | L-Glutamate 5-phosphate + H+ + NADPH → L-Glutamate 5-semialdehyde + NADP+ + Phosphate | cytosol | 1.2.1.41 | WP_093397289.1 | -
L-glutamate 5-semialdehyde dehydratase (spontaneous) | L-Glutamate 5-semialdehyde → 1-Pyrroline-5-carboxylate + H+ + H2O | cytosol | - | none (spontaneous) | -
1-pyrroline-5-carboxylate dehydrogenase | 1-Pyrroline-5-carboxylate + 2 H2O + NAD+ → L-Glutamate + H+ + NADH | cytosol | 1.5.1.12 | WP_093392132.1 | -
2-keto-4-methylthiobutyrate transamination | L-Glutamate + 2-keto-4-methylthiobutyrate → 2-Oxoglutarate + L-Methionine | cytosol | 2.6.1.5, 2.6.1.57 | WP_093392164.1 | -
Succinylornithine transaminase | 2-Oxoglutarate + N2-Succinyl-L-ornithine → L-Glutamate + N2-Succinyl-L-glutamate 5-semialdehyde | cytosol | 2.6.1.81 | WP_093393935.1 | -
Succinylglutamic semialdehyde dehydrogenase | H2O + NAD+ + N2-Succinyl-L-glutamate 5-semialdehyde → 2 H+ + NADH + N2-Succinyl-L-glutamate | cytosol | 1.2.1.71 | - | -
Succinylglutamate desuccinylase | H2O + N2-Succinyl-L-glutamate → L-Glutamate + Succinate | cytosol | 3.5.1.96 | - | -
Pyrroline-5-carboxylate reductase | 1-Pyrroline-5-carboxylate + 2 H+ + NADPH → NADP+ + L-Proline | cytosol | 1.5.1.2 | WP_093395816.1 | -
Proline dehydrogenase | FAD + L-Proline → 1-Pyrroline-5-carboxylate + FADH2 + H+ | cytosol | 1.5.99.8 | WP_093392132.1 | -
Succinate-semialdehyde dehydrogenase (NAD) | H2O + NAD+ + Succinic semialdehyde → 2 H+ + NADH + Succinate | cytosol | 1.2.1.24 | WP_093392015.1 or WP_093396624.1 | -
Succinate-semialdehyde dehydrogenase (NADP) | H2O + NADP+ + Succinic semialdehyde → 2 H+ + NADPH + Succinate | cytosol | 1.2.1.79 | WP_093392015.1 or WP_093392291.1 or WP_093396624.1 | -
Arginine succinyltransferase | L-Arginine + Succinyl-CoA → CoA + H+ + N2-Succinyl-L-arginine | cytosol | 2.3.1.109 | WP_093393929.1 and WP_093393932.1 | -
Succinylarginine dihydrolase | 2 H+ + 2 H2O + N2-Succinyl-L-arginine → CO2 + 2 Ammonium + N2-Succinyl-L-ornithine | cytosol | 3.5.3.23 | - | -
Ornithine Decarboxylase | H+ + Ornithine → CO2 + Putrescine | cytosol | 4.1.1.17 | WP_093391348.1 | -
Spermidine synthase | S-Adenosylmethioninamine + Putrescine → 5-Methylthioadenosine + H+ + Spermidine | cytosol | 2.5.1.16 | WP_093392927.1 | -
5  methylthioadenosine phosphorylase | 5-Methylthioadenosine + Phosphate → Adenine + 5-Methylthio-5-deoxy-D-ribose 1-phosphate | cytosol | 2.4.2.28 | WP_093392560.1 | -
5-methylthioribose-1-phosphate isomerase | 5-Methylthio-5-deoxy-D-ribose 1-phosphate ⇌ 5-Methylthio-5-deoxy-D-ribulose 1-phosphate | cytosol | 5.3.1.23 | WP_093393584.1 | -
5-Methylthio-5-deoxy-D-ribulose 1-phosphate dehydratase | 5-Methylthio-5-deoxy-D-ribulose 1-phosphate → H2O + 2,3-diketo-5-methylthio-1-phosphopentane | cytosol | 4.2.1.109 | - | -
2,3-diketo-5-methylthio-1-phosphopentane degradation reaction | 3 H2O + 2 NAD+ + 2,3-diketo-5-methylthio-1-phosphopentane → Formate + 4 H+ + 2 NADH + Phosphate + 2-keto-4-methylthiobutyrate | cytosol | - | - | -
Adenosylmethionine decarboxylase | S-Adenosyl-L-methionine + H+ → S-Adenosylmethioninamine + CO2 | cytosol | 4.1.1.50 | - | -
Aminopeptidase (pro-gly) | H2O + L-Prolinylglycine → Glycine + L-Proline | cytosol | - | WP_093392758.1 or WP_093394986.1 | -
Carbamoyl-phosphate synthase (glutamine-hydrolysing) | 2 ATP + L-Glutamine + H2O + Bicarbonate → 2 ADP + Carbamoyl phosphate + L-Glutamate + 2 H+ + Phosphate | cytosol | 6.3.5.5 | WP_093395285.1 and WP_093395288.1 | -

Genes: WP_093397833.1, WP_093395989.1, WP_093391226.1, WP_093391458.1, WP_093391232.1, WP_093393935.1, WP_093395439.1, WP_093392758.1, WP_093394986.1, WP_093391906.1, WP_093397315.1, WP_093396714.1, WP_093391951.1, WP_093393929.1, WP_093393932.1, WP_093395285.1, WP_093395288.1, WP_093397289.1, WP_093396617.1, WP_093397250.1, WP_093392560.1, WP_093393584.1, WP_093393528.1, WP_093391348.1, WP_093392132.1, WP_093395816.1, WP_093392927.1, WP_093392015.1, WP_093396624.1, WP_093392291.1, WP_093392164.1

Subsystem: Arginine and proline metabolism